Carbohydrate-active enzymes of one genome, by CAZy family (locus or protein name [GenBank protein]).
Glycoside Hydrolases (GH) in 53 proteins; GlycosylTransferases (GT) in 49 proteins; Polysaccharide Lyases (PL) in 4 proteins; Carbohydrate Esterases (CE) in 4 proteins; Carbohydrate-Binding Modules (CBM) in 14 proteins

GH1 (4): GH768_06810 [QGF84471.1]; GH768_07170 [QGF84537.1]; GH768_01325 [QGF83456.1]; GH768_03450 [QGF83845.1]
GH3 (2): GH768_21290 (BglX) [QGF87012.1]; GH768_16065 (NagZ) [QGF86096.1]
GH4 (2): GH768_09230 (MelA) [QGF84888.1]; GH768_16635 [QGF86201.1]
GH8 (1): GH768_06095 (BcsZ) [QGF84344.1]
GH13 (3): GH768_17980 (TreY) [QGF86449.1]; GH768_20405 (AmyA) [QGF86869.1]; GH768_09965 (TreC) [QGF85018.1]
GH18+CBM5 (1): GH768_10825 [QGF85166.1]
GH19 (1): GH768_14825 (fragment) [QGF85868.1]
GH19+CBM73 (1): GH768_11775 [QGF85344.1]
GH23 (5): GH768_03735 (MltC) [QGF83900.1]; GH768_10655 (SltY) [QGF85134.1]; GH768_01590 (MltF) [QGF83508.1]; GH768_19520 (EmtA) [QGF86714.1]; GH768_02700 (IagB) [QGF83708.1]
GH23+CBM50+CBM50 (1): GH768_12060 (MltD) [QGF85388.1]
GH24 (3): GH768_14745 (fragment) [QGF85859.1]; GH768_21645 [QGF87078.1]; GH768_06035 (fragment) [QGF84332.1]
GH31 (3): GH768_07920 [QGF84663.1]; GH768_14410 [QGF85801.1]; GH768_06685 (YicI) [QGF84452.1]
GH33 (1): GH768_16320 [QGF86142.1]
GH37 (2): GH768_06025 (TreF) [QGF84330.1]; GH768_19505 (TreA) [QGF87233.1]
GH43 (1): GH768_11395 [QGF85272.1]
GH43+CBM91 (1): GH768_03895 [QGF83925.1]
GH73 (3): GH768_15910 (FlgJ) [QGF86067.1]; GH768_11905 [QGF85364.1]; GH768_06285 [QGF84377.1]
GH77 (1): GH768_05705 (MalQ) [QGF84267.1]
GH102 (1): GH768_03170 (MltA) [QGF83798.1]
GH103 (1): GH768_02480 (MltB) [QGF83664.1]
GH105 (3): GH768_10255 [QGF85065.1]; GH768_19415 [QGF86695.1]; GH768_20145 [QGF86824.1]
GH108 (1): GH768_10815 [QGF85164.1]
GH154 (2): GH768_19400 [QGF86693.1]; GH768_10250 [QGF85064.1]
GH186 (2): GH768_15750 (MdoG) [QGF86036.1]; GH768_18390 [QGF86517.1]
GHnc (2): GH768_06900 [QGF84489.1]; GH768_16015 (YceG) [QGF86086.1]
GT1 (1): GH768_02215 [QGF83617.1]
GT2 (11): GH768_06480 [QGF84413.1]; GH768_13110 [QGF85572.1]; GH768_13875 [QGF85709.1]; GH768_21040 (WcaE) [QGF86969.1]; GH768_20960 [QGF86953.1]; GH768_15755 (MdoH) [QGF86037.1]; GH768_20915 [QGF86944.1]; GH768_13895 [QGF85713.1]; GH768_00220 (ArnC) [QGF83259.1]; GH768_21060 (WcaA) [QGF87251.1]; GH768_06105 (BcsA) [QGF84346.1]
GT4 (10): GH768_21015 (WcaI) [QGF86964.1]; GH768_06540 (WaaB) [QGF84425.1]; GH768_13880 [QGF85710.1]; GH768_15415 [QGF85974.1]; GH768_20950 [QGF86951.1]; GH768_06555 [QGF84427.1]; GH768_21050 (WcaC) [QGF86971.1]; GH768_06515 (fragment) [QGF84420.1]; GH768_20985 (WcaL) [QGF86958.1]; GH768_20940 [QGF86949.1]
GT5 (1): GH768_05745 (GlgA) [QGF84275.1]
GT8 (2): GH768_06535 (WaaO) [QGF84424.1]; GH768_06530 (RfaJ) [QGF84423.1]
GT9 (3): GH768_06505 (RfaC) [QGF84418.1]; GH768_06560 (RfaQ) [QGF84428.1]; GH768_06500 (RfaF) [QGF84417.1]
GT19 (1): GH768_11755 (LpxB) [QGF85340.1]
GT20 (1): GH768_20230 (OtsA) [QGF86839.1]
GT26 (1): GH768_07545 (RffM) [QGF84601.1]
GT28 (1): GH768_11280 (MurG) [QGF85250.1]
GT30 (1): GH768_06565 [QGF84429.1]
GT35 (2): GH768_05740 [QGF84274.1]; GH768_05710 (MalP) [QGF84268.1]
GT51 (4): GH768_04815 (MtgA) [QGF84100.1]; GH768_01420 (PbpC) [QGF83475.1]; GH768_11595 (MrcB) [QGF85309.1]; GH768_05605 (MrcA) [QGF84247.1]
GT56 (1): GH768_07535 [QGF84599.1]
GT73 (1): GH768_06520 (WaaZ) [QGF84421.1]
GT83 (1): GH768_00235 (ArnT) [QGF83262.1]
GT119 (2): GH768_11275 (FtsW) [QGF85249.1]; GH768_13505 (MrdB) [QGF85647.1]
GT120 (1): GH768_07540 (WzyE) [QGF84600.1]
GT121 (1): GH768_06510 (RfaL) [QGF84419.1]
GT124 (1): GH768_20955 [QGF86952.1]
GTnc (2): GH768_13900 [QGF85714.1]; GH768_08605 [QGF84777.1]
PL8 (2): GH768_10240 [QGF87155.1]; GH768_13120 [QGF85574.1]
PL17 (1): GH768_07060 (fragment) [QGF84517.1]
PL38 (1): GH768_07055 [QGF84516.1]
CE8 (1): GH768_14160 [QGF85753.1]
CE9 (2): GH768_04495 (NagA) [QGF84042.1]; GH768_13665 (NagA) [QGF85670.1]
CE11 (1): GH768_11310 (LpxC) [QGF85256.1]
CBM34+GH13 (1): GH768_12460 (MalZ) [QGF85456.1]
CBM48+GH13 (4): GH768_17985 (TreZ) [QGF86450.1]; GH768_17975 (GlgX) [QGF86448.1]; GH768_05760 (GlgB) [QGF84278.1]; GH768_05755 (GlgX) [QGF84277.1]
CBM50 (5): GH768_02310 (LysM) [QGF83636.1]; GH768_02900 (NlpD) [QGF83747.1]; GH768_03385 [QGF83832.1]; GH768_20050 (MepM) [QGF86805.1]; GH768_12000 [QGF85381.1]

Name of this entry: Salmonella enterica subsp. houtenae str. CFSAN000552.